Archaella in Clostridium cellulosi

Genome GCA_000953215.1 (Clostridia); 1 of 14 orthologous groups present.

- ArlK, Pre-archaellin peptidase ArlK/FlaK/PibD, includes N-terminal A24 peptidase domain (COG6082): CCDG5_0647 (CDZ23777.1, 150 aa)
Not found in this genome: ArlA (COG1681), ArlJ (COG1955), ArlH (COG2874), ArlD (COG3351), ArlC (COG3352), ArlF (COG3353), ArlG (COG3354), AbfR1 (COG3355), ArnR (COG4742), ArlX (COG6090), CheF (COG2469), EarA (COG3373), TbsP (COG6084)
